Organism: Herbidospora galbida. Proteins placed by automatic annotation (unreviewed entries).

Sub-pathway: L-histidine from 5-phospho-alpha-D-ribose 1-diphosphate
Step 1 of 9: ATP phosphoribosyltransferase (EC 2.4.2.17). Genes: hisG (FDA94_34555, A0A4U3M194)
  1-(5-phospho-beta-D-ribosyl)-ATP + diphosphate = 5-phospho-alpha-D-ribose 1-diphosphate + ATP [RHEA:18473]
Step 2 of 9: phosphoribosyl-ATP diphosphatase (EC 3.6.1.31). Genes: hisE (FDA94_34560, A0A4U3M1J4)
  1-(5-phospho-beta-D-ribosyl)-ATP + H2O = 1-(5-phospho-beta-D-ribosyl)-5'-AMP + diphosphate + H(+) [RHEA:22828]
Step 3 of 9: phosphoribosyl-AMP cyclohydrolase (EC 3.5.4.19); phosphoribosyl-ATP diphosphatase (EC 3.6.1.31). Genes: hisI (FDA94_22825, A0A4U3MCF4)
  1-(5-phospho-beta-D-ribosyl)-5'-AMP + H2O = 1-(5-phospho-beta-D-ribosyl)-5-[(5-phospho-beta-D-ribosylamino)methylideneamino]imidazole-4-carboxamide [RHEA:20049]
  1-(5-phospho-beta-D-ribosyl)-ATP + H2O = 1-(5-phospho-beta-D-ribosyl)-5'-AMP + diphosphate + H(+) [RHEA:22828]
Step 4 of 9: 1-(5-phosphoribosyl)-5-[(5-phosphoribosylamino)methylideneamino]imidazole-4-carboxamide isomerase (EC 5.3.1.16). Genes: priA (FDA94_22735, A0A4U3MCA8)
  1-(5-phospho-beta-D-ribosyl)-5-[(5-phospho-beta-D-ribosylamino)methylideneamino]imidazole-4-carboxamide = 5-[(5-phospho-1-deoxy-D-ribulos-1-ylimino)methylamino]-1-(5-phospho-beta-D-ribosyl)imidazole-4-carboxamide [RHEA:15469]
Step 5 of 9: imidazole glycerol-phosphate synthase (EC 4.3.2.10). Genes: hisF (FDA94_22745, A0A4U3MCZ9)
  5-[(5-phospho-1-deoxy-D-ribulos-1-ylimino)methylamino]-1-(5-phospho-beta-D-ribosyl)imidazole-4-carboxamide + L-glutamine = D-erythro-1-(imidazol-4-yl)glycerol 3-phosphate + 5-amino-1-(5-phospho-beta-D-ribosyl)imidazole-4-carboxamide + L-glutamate + H(+) [RHEA:24793]
Step 5 of 9: imidazole glycerol-phosphate synthase (EC 4.3.2.10); glutaminase (EC 3.5.1.2). Genes: hisH (FDA94_22725, A0A4U3MBK8)
  5-[(5-phospho-1-deoxy-D-ribulos-1-ylimino)methylamino]-1-(5-phospho-beta-D-ribosyl)imidazole-4-carboxamide + L-glutamine = D-erythro-1-(imidazol-4-yl)glycerol 3-phosphate + 5-amino-1-(5-phospho-beta-D-ribosyl)imidazole-4-carboxamide + L-glutamate + H(+) [RHEA:24793]
  L-glutamine + H2O = L-glutamate + NH4(+) [RHEA:15889]
Step 6 of 9: imidazoleglycerol-phosphate dehydratase (EC 4.2.1.19). Genes: hisB (FDA94_22720, A0A4U3MCD6)
  D-erythro-1-(imidazol-4-yl)glycerol 3-phosphate = 3-(imidazol-4-yl)-2-oxopropyl phosphate + H2O [RHEA:11040]
Step 7 of 9: histidinol-phosphate transaminase (EC 2.6.1.9). Genes: hisC (FDA94_22715, A0A4U3MA89)
  L-histidinol phosphate + 2-oxoglutarate = 3-(imidazol-4-yl)-2-oxopropyl phosphate + L-glutamate [RHEA:23744]
Step 8 of 9: histidinol-phosphatase (EC 3.1.3.15). Genes: hisN (FDA94_12635, A0A4U3MJ02)
  L-histidinol phosphate + H2O = L-histidinol + phosphate [RHEA:14465]
Step 9 of 9: histidinol dehydrogenase (EC 1.1.1.23). Genes: hisD (FDA94_22710, A0A4U3MDW5)
  L-histidinol + 2 NAD(+) + H2O = L-histidine + 2 NADH + 3 H(+) [RHEA:20641]

Pathway: L-histidine biosynthesis (amino-acid biosynthesis) in Herbidospora galbida.
